(S)-3-hydroxy-3-methylglutaryl-CoA degradation in Marinobacter adhaerens

Class: Metabolic intermediate metabolism. Proteins placed by automatic annotation (unreviewed entries).

Sub-pathway: acetoacetate from (S)-3-hydroxy-3-methylglutaryl-CoA
Step 1 of 1: hydroxymethylglutaryl-CoA lyase (EC 4.1.3.4). Genes: HLV39_12830 (A0A851HTL9)
  (3S)-3-hydroxy-3-methylglutaryl-CoA = acetoacetate + acetyl-CoA [RHEA:24404]
